RNA biosynthesis > transcriptional regulation > AHL transcription factor superfamily > clade-A transcription factor (AHL)
Hordeum vulgare, MapMan bin assignment (PLAZA 5.0)

Identifier: 15.5.8.1
Parent bin: RNA biosynthesis > transcriptional regulation > AHL transcription factor superfamily

Genes assigned to this bin (15):
Horvu_MOREX_1H01G055100, Horvu_MOREX_2H01G652500, Horvu_MOREX_3H01G220000, Horvu_MOREX_3H01G664100, Horvu_MOREX_4H01G002100, Horvu_MOREX_4H01G331700, Horvu_MOREX_5H01G404000, Horvu_MOREX_6H01G062500, Horvu_MOREX_6H01G250000, Horvu_MOREX_6H01G427300, Horvu_MOREX_6H01G584700, Horvu_MOREX_7H01G078600, Horvu_MOREX_7H01G279500, Horvu_MOREX_7H01G398700, Horvu_MOREX_7H01G552100
